Organism: Lotus japonicus
Source: MapMan bin assignment (MapMan store resource 543)

Genes assigned to this bin (2):
- lotjagi3g1v0109000
- lotjagi5g1v0304900_lc

MapMan bin: RNA biosynthesis > RNA polymerase III-dependent transcription > transcription factor (TFIIIa)
Identifier: 15.4.2
Parent bin: RNA biosynthesis > RNA polymerase III-dependent transcription
